Processing of DNA double-strand break ends

Organism: Mus musculus
Source: Reactome R-MMU-5693607

Inferred computationally, by protein orthology, from the curated human pathway; names of forms and residue numbers follow that pathway's proteins.

Parent pathway: HDR through Homologous Recombination (HRR) or Single Strand Annealing (SSA)

References, PMID: 25558984, 21240188, 25659039, 23468639, 19357644, 18171670, 21325134, 21659603, 20965415, 22231403, 25122754

Steps in order:

Reaction 1: PIAS4 SUMOylates MDC1
DNA DNA DSBs:p-MRN:p-S1981,Ac-K3016-ATM:KAT5:K63PolyUb-K14,K16,p-S139-H2AFX,Me2K21-HIST1H4A-Nucleosome:p-5T-MDC1:p-S102-WHSC1:RNF8:Zn2+:SUMO1:p-T4827-HERC2:UBE2N:UBE2V2:RNF168:PIAS4:p-S25,S1778-TP53BP1:p-5S,2T-BRCA1-A complex + 4 SUMO2:UBE2I => 4 Ube2i + DNA DNA DSBs:p-MRN:p-S1981,Ac-K3016-ATM:KAT5:K63PolyUb-K14,K16,p-S139-H2AFX,Me2K21-HIST1H4A-Nucleosome:SUMO2:K1840,p-5T-MDC1:p-S102-WHSC1:RNF8:Zn2+:SUMO1:p-T4827-HERC2:UBE2N:UBE2V2:RNF168:PIAS4:p-S25,S1778-TP53BP1:p-5S,2T-BRCA1-A complex
Takes place in: nucleoplasm
Catalysed by: DNA DNA DSBs:p-MRN:p-S1981,Ac-K3016-ATM:KAT5:K63PolyUb-K14,K16,p-S139-H2AFX,Me2K21-HIST1H4A-Nucleosome:p-5T-MDC1:p-S102-WHSC1:RNF8:Zn2+:SUMO1:p-T4827-HERC2:UBE2N:UBE2V2:RNF168:PIAS4:p-S25,S1778-TP53BP1:p-5S,2T-BRCA1-A complex, SUMO transferase activity (active unit: PIAS4)
Where:
  DNA DNA DSBs:p-MRN:p-S1981,Ac-K3016-ATM:KAT5:K63PolyUb-K14,K16,p-S139-H2AFX,Me2K21-HIST1H4A-Nucleosome:p-5T-MDC1:p-S102-WHSC1:RNF8:Zn2+:SUMO1:p-T4827-HERC2:UBE2N:UBE2V2:RNF168:PIAS4:p-S25,S1778-TP53BP1:p-5S,2T-BRCA1-A complex = complex of p-5S,2T-BRCA1-A Complex, DNA DNA DSBs:p-MRN:p-S1981,Ac-K3016-ATM:KAT5:K63PolyUb-K14,K16,p-S139-H2AFX,Me2K21-HIST1H4A-Nucleosome:p-5T-MDC1:p-S102-WHSC1:RNF8:Zn2+:SUMO1:p-T4827-HERC2:UBE2N:UBE2V2:RNF168:PIAS4:p-S25,S1778-TP53BP1
  p-5S,2T-BRCA1-A Complex = complex of BABAM1, UIMC1, Babam2, BRCC3, phospho-Abraxas1, p-5S-BRCA1:p-2T-BARD1
  phospho-Abraxas1: with O-phospho-L-serine at 406
  p-5S-BRCA1:p-2T-BARD1 = any of p-5S-BRCA1:p-2T-BARD1, K6PolyUb,p-5S-BRCA1:K6PolyUb,p-2T-BARD1
  K6PolyUb,p-5S-BRCA1:K6PolyUb,p-2T-BARD1 = complex of phospho-Brca1 {O-phospho-L-serine at 988, O-phospho-L-serine at 1387, O-phospho-L-serine at 1423, O-phospho-L-serine at 1457, O-phospho-L-serine at 1524, ubiquitinylated lysine}, phospho-Bard1 {ubiquitinylated lysine, O-phospho-L-threonine at 714, O-phospho-L-threonine at 734}
  DNA DNA DSBs:p-MRN:p-S1981,Ac-K3016-ATM:KAT5:K63PolyUb-K14,K16,p-S139-H2AFX,Me2K21-HIST1H4A-Nucleosome:p-5T-MDC1:p-S102-WHSC1:RNF8:Zn2+:SUMO1:p-T4827-HERC2:UBE2N:UBE2V2:RNF168:PIAS4:p-S25,S1778-TP53BP1 = complex of DNA DSBs:p-MRN:p-S1981,Ac-K3016-ATM:KAT5:K63PolyUb-K14,K16,p-S139-H2AFX,Me2K21-HIST1H4A-Nucleosome:p-5T-MDC1:p-S102-WHSC1:RNF8:Zn2+:SUMO1:p-T4827-HERC2:UBE2N:UBE2V2:RNF168:PIAS4, phospho-Tp53bp1 (Trp53bp1)
  DNA DSBs:p-MRN:p-S1981,Ac-K3016-ATM:KAT5:K63PolyUb-K14,K16,p-S139-H2AFX,Me2K21-HIST1H4A-Nucleosome:p-5T-MDC1:p-S102-WHSC1:RNF8:Zn2+:SUMO1:p-T4827-HERC2:UBE2N:UBE2V2:RNF168:PIAS4 = complex of PIAS4, RNF168, DNA DSBs:p-MRN:p-S1981,Ac-K3016-ATM:KAT5:K63PolyUb-K14,K16,p-S139-H2AFX,Me2K21-HIST1H4A-Nucleosome:p-5T-MDC1:p-S102-WHSC1, RNF8:Zn2+:SUMO1:p-T4827-HERC2:UBE2N:UBE2V2
  DNA DSBs:p-MRN:p-S1981,Ac-K3016-ATM:KAT5:K63PolyUb-K14,K16,p-S139-H2AFX,Me2K21-HIST1H4A-Nucleosome:p-5T-MDC1:p-S102-WHSC1 = complex of DNA DSBs:p-MRN:p-S1981,Ac-K3016-ATM:KAT5:K63PolyUb-K14,K16,p-S139-H2AFX,Me2K21-HIST1H4A-Nucleosome:p-5T-MDC1, p-S102-WHSC1 (Nsd2)
  DNA DSBs:p-MRN:p-S1981,Ac-K3016-ATM:KAT5:K63PolyUb-K14,K16,p-S139-H2AFX,Me2K21-HIST1H4A-Nucleosome:p-5T-MDC1 = complex of p-5T-MDC1, DNA DSBs:p-MRN:p-S1981,Ac-K3016-ATM:KAT5:K63PolyUb-K14,K16,p-S139-H2AFX,Me2K21-HIST1H4A-Nucleosome
  p-5T-MDC1 = complex of 2 phospho-Mdc1 {O-phospho-L-threonine at 4, O-phospho-L-threonine at 699, O-phospho-L-threonine at 719, O-phospho-L-threonine at 752, O-phospho-L-threonine at 765}
  DNA DSBs:p-MRN:p-S1981,Ac-K3016-ATM:KAT5:K63PolyUb-K14,K16,p-S139-H2AFX,Me2K21-HIST1H4A-Nucleosome = complex of DNA DSB:p-MRN:p-S1981,Ac-K3016-ATM:KAT5, K63PolyUb:K14,K16,p-S139-H2AFX,Me2K21-HIST1H4A-Nucleosome
  DNA DSB:p-MRN:p-S1981,Ac-K3016-ATM:KAT5 = complex of Kat5, DNA DSBs:p-MRN, phospho-Atm
  DNA DSBs:p-MRN = complex of DNA double-strand break ends, p-MRN
  p-MRN = complex of RAD50, MRE11A, phospho-Nbn
  phospho-Nbn: with O-phospho-L-serine at 343
  phospho-Atm: with O-phospho-L-serine at 1981, N6-acetyl-L-lysine at 3016
  K63PolyUb:K14,K16,p-S139-H2AFX,Me2K21-HIST1H4A-Nucleosome = complex of 2 H3f4, 2 Histone H2B, 2 H4c11 {N6,N6-dimethyl-L-lysine at 21}, 2 phospho-H2ax {O-phospho-L-serine at 140, ubiquitinylated lysine at 14, ubiquitinylated lysine at 16}
  Histone H2B = any of Homologues of HIST3H2BB, Hist1h2ba (H2bc1), Hist1h2bh (H2bc9), Homologues of HIST1H2BL, Hist2h2bb (H2bc18), Hist1h2bc (H2bc4), Hist2h2be (H2bc21)
  Homologues of HIST3H2BB = any of Hist3h2bb (H2bc26), Hist3h2ba (H2bc27)
  Homologues of HIST1H2BL = any of Hist1h2bf (H2bc7), Hist1h2bb (H2bc3), Hist1h2bk (H2bc12), Hist1h2bp (H2bc22)
  p-S102-WHSC1 (Nsd2): with O-phospho-L-serine at 102
  RNF8:Zn2+:SUMO1:p-T4827-HERC2:UBE2N:UBE2V2 = complex of RNF8:Zn2+:SUMO1:p-T4827-HERC2, UBE2N:UBE2V2
  RNF8:Zn2+:SUMO1:p-T4827-HERC2 = complex of p-T4827,SUMO1-HERC2 (Herc2), RNF8:Zn2+
  p-T4827,SUMO1-HERC2 (Herc2): with sumoylated lysine, O-phospho-L-threonine at 4827
  RNF8:Zn2+ = complex of 2 RNF8, 2 Zn2+
  UBE2N:UBE2V2 = complex of UBE2V2, UBE2N
  phospho-Tp53bp1 (Trp53bp1): with O-phospho-L-serine at 25, O-phospho-L-serine at 1778
  SUMO2:UBE2I = complex of UBE2I-G93-SUMO2, SUMO2-C93-UBE2I
  UBE2I-G93-SUMO2: with S-(glycyl)-L-cysteine (Cys-Gly) at 93
  SUMO2-C93-UBE2I: with S-(glycyl)-L-cysteine (Cys-Gly) at 93
  DNA DNA DSBs:p-MRN:p-S1981,Ac-K3016-ATM:KAT5:K63PolyUb-K14,K16,p-S139-H2AFX,Me2K21-HIST1H4A-Nucleosome:SUMO2:K1840,p-5T-MDC1:p-S102-WHSC1:RNF8:Zn2+:SUMO1:p-T4827-HERC2:UBE2N:UBE2V2:RNF168:PIAS4:p-S25,S1778-TP53BP1:p-5S,2T-BRCA1-A complex = complex of p-5S,2T-BRCA1-A Complex, DNA DNA DSBs:p-MRN:p-S1981,Ac-K3016-ATM:KAT5:K63PolyUb-K14,K16,p-S139-H2AFX,Me2K21-HIST1H4A-Nucleosome:SUMO2:K1840,p-5T-MDC1:p-S102-WHSC1:RNF8:Zn2+:SUMO1:p-T4827-HERC2:UBE2N:UBE2V2:RNF168:PIAS4:p-S25,S1778-TP53BP1
  DNA DNA DSBs:p-MRN:p-S1981,Ac-K3016-ATM:KAT5:K63PolyUb-K14,K16,p-S139-H2AFX,Me2K21-HIST1H4A-Nucleosome:SUMO2:K1840,p-5T-MDC1:p-S102-WHSC1:RNF8:Zn2+:SUMO1:p-T4827-HERC2:UBE2N:UBE2V2:RNF168:PIAS4:p-S25,S1778-TP53BP1 = complex of phospho-Tp53bp1 (Trp53bp1), DNA DSBs:p-MRN:p-S1981,Ac-K3016-ATM:KAT5:K63PolyUb-K14,K16,p-S139-H2AFX,Me2K21-HIST1H4A-Nucleosome:SUMO2:K1840,p-5T-MDC1:p-S102-WHSC1:RNF8:Zn2+:SUMO1:p-T4827-HERC2:UBE2N:UBE2V2:RNF168:PIAS4
  DNA DSBs:p-MRN:p-S1981,Ac-K3016-ATM:KAT5:K63PolyUb-K14,K16,p-S139-H2AFX,Me2K21-HIST1H4A-Nucleosome:SUMO2:K1840,p-5T-MDC1:p-S102-WHSC1:RNF8:Zn2+:SUMO1:p-T4827-HERC2:UBE2N:UBE2V2:RNF168:PIAS4 = complex of PIAS4, RNF168, DNA DSBs:p-MRN:p-S1981,Ac-K3016-ATM:KAT5:K63PolyUb-K14,K16,p-S139-H2AFX,Me2K21-HIST1H4A-Nucleosome:SUMO2:K1840,p-5T-MDC1:p-S102-WHSC1, RNF8:Zn2+:SUMO1:p-T4827-HERC2:UBE2N:UBE2V2
  DNA DSBs:p-MRN:p-S1981,Ac-K3016-ATM:KAT5:K63PolyUb-K14,K16,p-S139-H2AFX,Me2K21-HIST1H4A-Nucleosome:SUMO2:K1840,p-5T-MDC1:p-S102-WHSC1 = complex of p-S102-WHSC1 (Nsd2), DNA DSBs:p-MRN:p-S1981,Ac-K3016-ATM:KAT5:K63PolyUb-K14,K16,p-S139-H2AFX,Me2K21-HIST1H4A-Nucleosome:SUMO2:K1840,p-5T-MDC1
  DNA DSBs:p-MRN:p-S1981,Ac-K3016-ATM:KAT5:K63PolyUb-K14,K16,p-S139-H2AFX,Me2K21-HIST1H4A-Nucleosome:SUMO2:K1840,p-5T-MDC1 = complex of SUMO2:K1840,p-5T-MDC1 dimer, DNA DSBs:p-MRN:p-S1981,Ac-K3016-ATM:KAT5:K63PolyUb-K14,K16,p-S139-H2AFX,Me2K21-HIST1H4A-Nucleosome
  SUMO2:K1840,p-5T-MDC1 dimer = complex of 2 phospho-Mdc1 {O-phospho-L-threonine at 4, O-phospho-L-threonine at 699, O-phospho-L-threonine at 719, O-phospho-L-threonine at 752, O-phospho-L-threonine at 765, sumoylated lysine at 1840}
References, PMID: 22635276, 22661230
Follows, from another pathway: CHEK2 phosphorylates BRCA1 (in Recruitment and ATM-mediated phosphorylation of repair and signaling proteins at DNA double strand breaks)
Leads to: step 2

Reaction 2: RNF4 ubiquitinates MDC1
6 Ubiquitin + DNA DNA DSBs:p-MRN:p-S1981,Ac-K3016-ATM:KAT5:K63PolyUb-K14,K16,p-S139-H2AFX,Me2K21-HIST1H4A-Nucleosome:SUMO2:K1840,p-5T-MDC1:p-S102-WHSC1:RNF8:Zn2+:SUMO1:p-T4827-HERC2:UBE2N:UBE2V2:RNF168:PIAS4:p-S25,S1778-TP53BP1:p-5S,2T-BRCA1-A complex => K63PolyUb:K14,K16,p-S139-H2AFX,Me2K21-HIST1H4A-Nucleosome + p-T4827,SUMO1-HERC2 (Herc2) + BRCC3 + phospho-Abraxas1 + K48PolyUb:SUMO2:K1840,p-5T-MDC1 dimer + DNA DSB:p-MRN:p-S1981,Ac-K3016-ATM:KAT5 + BABAM1 + PIAS4 + UIMC1 + RNF168 + Babam2 + p-S102-WHSC1 (Nsd2) + RNF8:Zn2+ + phospho-Tp53bp1 (Trp53bp1) + p-5S-BRCA1:p-2T-BARD1 + UBE2N:UBE2V2
Takes place in: nucleoplasm
Catalysed by: RNF4 homodimer, ubiquitin protein ligase activity (EC 2.3.2.-)
Where:
  Ubiquitin = any of Ubiquitin (Uba52), Ubiquitin (Ubb 1), Ubiquitin (Pps27a) (Rps27a), Rps27a(77-152), Ubiquitin (Ubc 1), Ubiquitin (Ubc 2), Ubiquitin (Ubc 3), Ubiquitin related 1 (Ubc r1), Ubiquitin (Ubc 4), Ubiquitin (Ubc 5), Ubiquitin (Ubc 6), Ubiquitin (Ubc 7), Ubiquitin (Ubc 8)
  K48PolyUb:SUMO2:K1840,p-5T-MDC1 dimer = complex of 2 phospho-Mdc1 {O-phospho-L-threonine at 4, O-phospho-L-threonine at 699, O-phospho-L-threonine at 719, O-phospho-L-threonine at 752, O-phospho-L-threonine at 765, sumoylated lysine at 1840, ubiquitinylated lysine}
  RNF4 homodimer = complex of 2 RNF4
References, PMID: 22635276, 22661230, 22661229
Leads to: step 4, step 7

Reaction 3: SIRT6 deacetylates RBBP8
Ac-K-RBBP8 homotetramer + 4 NAD => 4 NAM + RBBP8 homotetramer + 4 2'-O-acetyl-ADP-ribose
Takes place in: nucleoplasm
Catalysed by: SIRT6, NAD-dependent protein lysine deacetylase activity (EC 2.3.1.286)
Where:
  Ac-K-RBBP8 homotetramer = complex of 4 Ac-K-RBBP8
  Ac-K-RBBP8: with N6-acetyl-L-lysine
  NAM = nicotinamide
  RBBP8 homotetramer = complex of 4 RBBP8
  2'-O-acetyl-ADP-ribose = 2''-O-acetyl-ADP-D-ribose(2-)
References, PMID: 26549451, 29025907, 36172813
Leads to: step 4
Leads on, in another pathway, to: HDR through MMEJ (alt-NHEJ); MRN complex binds RBBP8 (in HDR through MMEJ (alt-NHEJ))

Reaction 4: MRN complex binds CDK2 and RBBP8
DNA DSB:p-MRN:p-S1981,Ac-K3016-ATM:KAT5 + CCNA:p-T160-CDK2 + RBBP8 homotetramer => DNA DSBs:p-MRN:p-S1981,Ac-K3016-ATM:KAT5:CCNA:p-T160-CDK2:RBBP8
Takes place in: nucleoplasm
Where:
  CCNA:p-T160-CDK2 = complex of p-T160-CDK2 (Cdk2), CCNA
  p-T160-CDK2 (Cdk2): with O-phospho-L-threonine at 160
  CCNA = any of CCNA1, CCNA2
  DNA DSBs:p-MRN:p-S1981,Ac-K3016-ATM:KAT5:CCNA:p-T160-CDK2:RBBP8 = complex of DNA DSB:p-MRN:p-S1981,Ac-K3016-ATM:KAT5, CCNA:p-T160-CDK2, RBBP8 homotetramer
References, PMID: 25558984, 22231403
Leads to: step 5

Reaction 5: CDK2 phosphorylates RBBP8
8 ATP + DNA DSBs:p-MRN:p-S1981,Ac-K3016-ATM:KAT5:CCNA:p-T160-CDK2:RBBP8 => 8 ADP + DNA DSBs:p-MRN:p-S327,T847-RBBP8:p-S1981,Ac-K3016-ATM:KAT5 + CCNA:p-T160-CDK2
Takes place in: nucleoplasm
Catalysed by: DNA DSBs:p-MRN:p-S1981,Ac-K3016-ATM:KAT5:CCNA:p-T160-CDK2:RBBP8, protein serine/threonine kinase activity (active unit: CCNA:p-T160-CDK2) (EC 2.7.11.-)
Where:
  DNA DSBs:p-MRN:p-S327,T847-RBBP8:p-S1981,Ac-K3016-ATM:KAT5 = complex of DNA DSB:p-MRN:p-S1981,Ac-K3016-ATM:KAT5, p-S327,T847-RBBP8 homotetramer
  p-S327,T847-RBBP8 homotetramer = complex of 4 phospho-Rbbp8 {O-phospho-L-serine at 327, O-phospho-L-threonine at 847}
References, PMID: 22231403
Leads to: step 6

Reaction 6: ATM phosphorylates RBBP8
4 ATP + DNA DSBs:p-MRN:p-S327,T847-RBBP8:p-S1981,Ac-K3016-ATM:KAT5 => 4 ADP + DNA DSBs:p-MRN:p-S327,T847,T859-RBBP8:p-S1981,Ac-K3016-ATM:KAT5
Takes place in: nucleoplasm
Catalysed by: DNA DSBs:p-MRN:p-S327,T847-RBBP8:p-S1981,Ac-K3016-ATM:KAT5, protein serine/threonine kinase activity (active unit: phospho-Atm) (EC 2.7.11.-)
Where:
  DNA DSBs:p-MRN:p-S327,T847,T859-RBBP8:p-S1981,Ac-K3016-ATM:KAT5 = complex of DNA DSB:p-MRN:p-S1981,Ac-K3016-ATM:KAT5, p-S327,T847,T859-RBBP8 homotetramer
  p-S327,T847,T859-RBBP8 homotetramer = complex of 4 phospho-Rbbp8 {O-phospho-L-serine at 327, O-phospho-L-threonine at 847, O-phospho-L-threonine at 859}
References, PMID: 23468639
Leads to: step 7

Reaction 7: BRCA1 binds phosphorylated RBBP8
p-5S-BRCA1:p-2T-BARD1 + DNA DSBs:p-MRN:p-S327,T847,T859-RBBP8:p-S1981,Ac-K3016-ATM:KAT5 => DNA DSBs:p-MRN:p-S1981,Ac-K3016-ATM:KAT5:p-BRCA1-C complex
Takes place in: nucleoplasm
Where:
  DNA DSBs:p-MRN:p-S1981,Ac-K3016-ATM:KAT5:p-BRCA1-C complex = complex of DNA DSB:p-MRN:p-S1981,Ac-K3016-ATM:KAT5, BRCA1-C complex
  BRCA1-C complex = complex of p-S327,T847,T859-RBBP8 homotetramer, p-5S-BRCA1:p-2T-BARD1
References, PMID: 21335604, 25659039, 19357644, 18171670
Leads to: step 8

Reaction 8: Initial resection of double-strand break ends
H2O + DNA DSBs:p-MRN:p-S1981,Ac-K3016-ATM:KAT5:p-BRCA1-C complex => dNTP + 3' short overhanging ssDNA-DSBs:p-MRN:p-S1981,Ac-K3016-ATM:KAT5:BRCA1-C complex
Takes place in: nucleoplasm
Catalysed by: DNA DSBs:p-MRN:p-S1981,Ac-K3016-ATM:KAT5:p-BRCA1-C complex, DNA endonuclease activity (active unit: MRE11A)
Where:
  dNTP = 2'-deoxyribonucleoside triphosphate
  3' short overhanging ssDNA-DSBs:p-MRN:p-S1981,Ac-K3016-ATM:KAT5:BRCA1-C complex = complex of 3' short overhanging ssDNA-DSBs:p-MRN:p-S1981,Ac-K3016-ATM:KAT5, BRCA1-C complex
  3' short overhanging ssDNA-DSBs:p-MRN:p-S1981,Ac-K3016-ATM:KAT5 = complex of Kat5, phospho-Atm, 3' short overhanging ssDNA-DSBs:p-MRN
  3' short overhanging ssDNA-DSBs:p-MRN = complex of p-MRN, 3' short overhanging ssDNA-DSBs
References, PMID: 9705271, 11139606, 17965729, 19357644, 12152085, 11376695
Leads to: step 9

Reaction 9: EXO1 or DNA2 in complex with BLM or WRN binds initially resected DNA DSBs along with BRIP1 recruitment
EXO1,DNA2:BLM,WRN + p-S990,Ac-K1249-BRIP1 (Brip1) + 3' short overhanging ssDNA-DSBs:p-MRN:p-S1981,Ac-K3016-ATM:KAT5:BRCA1-C complex => 3' short overhanging ssDNA-DSBs:p-MRN:p-S1981,Ac-K3016-ATM:KAT5:BRCA1-C complex:EXO1,DNA2:BLM,WRN:p-S990,Ac-K1249-BRIP1
Takes place in: nucleoplasm
Where:
  EXO1,DNA2:BLM,WRN = any of DNA2:BLM:TOP3A:RMI1:RMI2, EXO1:BLM,WRN, DNA2:WRN
  DNA2:BLM:TOP3A:RMI1:RMI2 = complex of Dna2, BLM:TOP3A:RMI1:RMI2
  BLM:TOP3A:RMI1:RMI2 = complex of BLM, TOP3A, RMI2, RMI1
  EXO1:BLM,WRN = complex of BLM,WRN, EXO1
  BLM,WRN = any of BLM, WRN
  DNA2:WRN = complex of Dna2, WRN
  p-S990,Ac-K1249-BRIP1 (Brip1): with O-phospho-L-serine at 990, N6-acetyl-L-lysine at 1249
  3' short overhanging ssDNA-DSBs:p-MRN:p-S1981,Ac-K3016-ATM:KAT5:BRCA1-C complex:EXO1,DNA2:BLM,WRN:p-S990,Ac-K1249-BRIP1 = complex of EXO1,DNA2:BLM,WRN, p-S990,Ac-K1249-BRIP1 (Brip1), 3' short overhanging ssDNA-DSBs:p-MRN:p-S1981,Ac-K3016-ATM:KAT5:BRCA1-C complex
References, PMID: 18971343, 21052091, 22024395, 14576433, 11301010, 21240188, 22792074, 16153896, 18805091, 21325134, 25122754
Leads to: step 10

Reaction 10: Long-range resection of DNA DSBs by EXO1 or DNA2
H2O + 3' short overhanging ssDNA-DSBs:p-MRN:p-S1981,Ac-K3016-ATM:KAT5:BRCA1-C complex:EXO1,DNA2:BLM,WRN:p-S990,Ac-K1249-BRIP1 => 3' overhanging ssDNA-DSBs:p-MRN:p-S1981,Ac-K3016-ATM:KAT5:BRCA1-C complex:EXO1,DNA2:BLM,WRN:p-S990,Ac-K1249-BRIP1 + dNTP
Takes place in: nucleoplasm
Catalysed by: 3' short overhanging ssDNA-DSBs:p-MRN:p-S1981,Ac-K3016-ATM:KAT5:BRCA1-C complex:EXO1,DNA2:BLM,WRN:p-S990,Ac-K1249-BRIP1, DNA nuclease activity
Where:
  3' overhanging ssDNA-DSBs:p-MRN:p-S1981,Ac-K3016-ATM:KAT5:BRCA1-C complex:EXO1,DNA2:BLM,WRN:p-S990,Ac-K1249-BRIP1 = complex of EXO1,DNA2:BLM,WRN, p-S990,Ac-K1249-BRIP1 (Brip1), BRCA1-C complex, 3' overhanging ssDNA-DSBs:p-MRN:p-S1981,Ac-K3016-ATM:KAT5
  3' overhanging ssDNA-DSBs:p-MRN:p-S1981,Ac-K3016-ATM:KAT5 = complex of Kat5, 3' overhanging ssDNA-DSBs:p-MRN, phospho-Atm
  3' overhanging ssDNA-DSBs:p-MRN = complex of 3' overhanging DNA at resected DSB ends, p-MRN
References, PMID: 18923075, 19419957, 18971343, 21052091, 21240188, 11301010, 22021381, 22792074, 16153896, 18805091, 21325134, 25122754
Leads to: step 12

Reaction 11: PPP4C:PPP4R2 dephosphorylates RPA2
H2O + p-RPA heterotrimer => RPA heterotrimer + Pi
Takes place in: nucleoplasm
Catalysed by: PPP4C:PPP4R2, protein serine/threonine phosphatase activity (EC 3.1.3.16)
Where:
  p-RPA heterotrimer = complex of RPA1, phospho-Rpa2, Rpa3
  phospho-Rpa2: with O-phospho-L-serine at 33
  RPA heterotrimer = complex of Rpa2, RPA1, Rpa3
  PPP4C:PPP4R2 = complex of PPP4C, PPP4R2
References, PMID: 20154705
Leads to: step 12

Reaction 12: Association of RPA complexes with ssDNA at resected DNA DSBs
RPA heterotrimer + 3' overhanging ssDNA-DSBs:p-MRN:p-S1981,Ac-K3016-ATM:KAT5:BRCA1-C complex:EXO1,DNA2:BLM,WRN:p-S990,Ac-K1249-BRIP1 => RPA:3' overhanging ssDNA-DSBs:p-MRN:p-S1981,Ac-K3016-ATM:KAT5:BRCA1-C complex:EXO1,DNA2:BLM,WRN:p-S990,Ac-K1249-BRIP1
Takes place in: nucleoplasm
Where:
  RPA:3' overhanging ssDNA-DSBs:p-MRN:p-S1981,Ac-K3016-ATM:KAT5:BRCA1-C complex:EXO1,DNA2:BLM,WRN:p-S990,Ac-K1249-BRIP1 = complex of RPA heterotrimer, 3' overhanging ssDNA-DSBs:p-MRN:p-S1981,Ac-K3016-ATM:KAT5:BRCA1-C complex:EXO1,DNA2:BLM,WRN:p-S990,Ac-K1249-BRIP1
References, PMID: 17965729, 18171670, 11080452
Leads to: step 13

Reaction 13: Binding of ATR:ATRIP to RPA at resected DNA DSBs
ATR:ATRIP + RPA:3' overhanging ssDNA-DSBs:p-MRN:p-S1981,Ac-K3016-ATM:KAT5:BRCA1-C complex:EXO1,DNA2:BLM,WRN:p-S990,Ac-K1249-BRIP1 => ATR:ATRIP:RPA:3' overhanging ssDNA-DSBs:p-MRN:p-S1981,Ac-K3016-ATM:KAT5:BRCA1-C complex:EXO1,DNA2:BLM,WRN:p-S990,Ac-K1249-BRIP1
Takes place in: nucleoplasm
Where:
  ATR:ATRIP = complex of ATRIP, ATR
  ATR:ATRIP:RPA:3' overhanging ssDNA-DSBs:p-MRN:p-S1981,Ac-K3016-ATM:KAT5:BRCA1-C complex:EXO1,DNA2:BLM,WRN:p-S990,Ac-K1249-BRIP1 = complex of ATR:ATRIP, RPA:3' overhanging ssDNA-DSBs:p-MRN:p-S1981,Ac-K3016-ATM:KAT5:BRCA1-C complex:EXO1,DNA2:BLM,WRN:p-S990,Ac-K1249-BRIP1
References, PMID: 16327781, 12791985
Leads to: step 14

Reaction 14: ATR activation at DNA DSBs
TOPBP1 + RHNO1 + RAD9:HUS1:RAD1 + RAD17:RFC + ATR:ATRIP:RPA:3' overhanging ssDNA-DSBs:p-MRN:p-S1981,Ac-K3016-ATM:KAT5:BRCA1-C complex:EXO1,DNA2:BLM,WRN:p-S990,Ac-K1249-BRIP1 => ATR:ATRIP:RPA:3' overhanging ssDNA-DSBs:p-MRN:p-S1981,Ac-K3016-ATM:KAT5:BRCA1-C complex:EXO1,DNA2:BLM,WRN:p-S990,Ac-K1249-BRIP1:RAD17:RFC:RAD9:HUS1:RAD1:RHNO1:TOPBP1
Takes place in: nucleoplasm
Where:
  RAD9:HUS1:RAD1 = complex of RAD9, RAD1, HUS1
  RAD9 = any of RAD9A, RAD9B
  RAD17:RFC = complex of RFC3, RFC5, RAD17, RFC2, RFC4
  ATR:ATRIP:RPA:3' overhanging ssDNA-DSBs:p-MRN:p-S1981,Ac-K3016-ATM:KAT5:BRCA1-C complex:EXO1,DNA2:BLM,WRN:p-S990,Ac-K1249-BRIP1:RAD17:RFC:RAD9:HUS1:RAD1:RHNO1:TOPBP1 = complex of TOPBP1, RHNO1, RAD9:HUS1:RAD1, RAD17:RFC, ATR:ATRIP:RPA:3' overhanging ssDNA-DSBs:p-MRN:p-S1981,Ac-K3016-ATM:KAT5:BRCA1-C complex:EXO1,DNA2:BLM,WRN:p-S990,Ac-K1249-BRIP1
References, PMID: 16530042, 12578958, 21263215, 17575048, 23345434, 21777809, 21659603, 15189136
Leads to: step 15
Leads on, in another pathway, to: ATR phosphorylates TP53 (in G2/M DNA damage checkpoint)

Reaction 15: ATR phosphorylates RPA2
ATR:ATRIP:RPA:3' overhanging ssDNA-DSBs:p-MRN:p-S1981,Ac-K3016-ATM:KAT5:BRCA1-C complex:EXO1,DNA2:BLM,WRN:p-S990,Ac-K1249-BRIP1:RAD17:RFC:RAD9:HUS1:RAD1:RHNO1:TOPBP1 + ATP => ATR:ATRIP:p-RPA:3' overhanging ssDNA-DSBs:p-MRN:p-S1981,Ac-K3016-ATM:KAT5:BRCA1-C complex:EXO1,DNA2:BLM,WRN:p-S990,Ac-K1249-BRIP1:RAD17:RFC:RAD9:HUS1:RAD1:RHNO1:TOPBP1 + ADP
Takes place in: nucleoplasm
Catalysed by: ATR:ATRIP:RPA:3' overhanging ssDNA-DSBs:p-MRN:p-S1981,Ac-K3016-ATM:KAT5:BRCA1-C complex:EXO1,DNA2:BLM,WRN:p-S990,Ac-K1249-BRIP1:RAD17:RFC:RAD9:HUS1:RAD1:RHNO1:TOPBP1, protein serine/threonine kinase activity (active unit: ATR:ATRIP) (EC 2.7.11.-)
Where:
  ATR:ATRIP:p-RPA:3' overhanging ssDNA-DSBs:p-MRN:p-S1981,Ac-K3016-ATM:KAT5:BRCA1-C complex:EXO1,DNA2:BLM,WRN:p-S990,Ac-K1249-BRIP1:RAD17:RFC:RAD9:HUS1:RAD1:RHNO1:TOPBP1 = complex of TOPBP1, RHNO1, ATR:ATRIP:p-RPA:3' overhanging ssDNA-DSBs:p-MRN:p-S1981,Ac-K3016-ATM:KAT5:BRCA1-C complex, EXO1,DNA2:BLM,WRN, p-S990,Ac-K1249-BRIP1 (Brip1), RAD9:HUS1:RAD1, RAD17:RFC
  ATR:ATRIP:p-RPA:3' overhanging ssDNA-DSBs:p-MRN:p-S1981,Ac-K3016-ATM:KAT5:BRCA1-C complex = complex of ATR:ATRIP, p-RPA:3' overhanging ssDNA-DSBs:p-MRN:p-S1981,Ac-K3016-ATM:KAT5:BRCA1-C complex
  p-RPA:3' overhanging ssDNA-DSBs:p-MRN:p-S1981,Ac-K3016-ATM:KAT5:BRCA1-C complex = complex of BRCA1-C complex, 3' overhanging ssDNA-DSBs:p-MRN:p-S1981,Ac-K3016-ATM:KAT5, p-RPA heterotrimer
References, PMID: 25113031, 17928296, 22977173
Leads to: step 16
Leads on, in another pathway, to: Association of RAD52 with the RPA complex at resected DNA DSBs (in HDR through Single Strand Annealing (SSA))

Reaction 16: CHEK1 is recruited to resected DNA DSBs
ATR:ATRIP:p-RPA:3' overhanging ssDNA-DSBs:p-MRN:p-S1981,Ac-K3016-ATM:KAT5:BRCA1-C complex:EXO1,DNA2:BLM,WRN:p-S990,Ac-K1249-BRIP1:RAD17:RFC:RAD9:HUS1:RAD1:RHNO1:TOPBP1 + CHEK1 + TIMELESS:TIPIN + phospho-Clspn => ATR:ATRIP:p-RPA:3' overhanging ssDNA-DSBs:p-MRN:p-S1981,Ac-K3016-ATM:KAT5:BRCA1-C complex:EXO1,DNA2:BLM,WRN:p-S990,Ac-K1249-BRIP1:RAD17:RFC:RAD9:HUS1:RAD1:RHNO1:TOPBP1:TIMELESS:TIPIN:p-T916,S945-CLSPN:CHEK1
Takes place in: nucleoplasm
Where:
  TIMELESS:TIPIN = complex of Timeless, TIPIN
  phospho-Clspn: with O-phospho-L-serine at 945, O-phospho-L-threonine at 916
  ATR:ATRIP:p-RPA:3' overhanging ssDNA-DSBs:p-MRN:p-S1981,Ac-K3016-ATM:KAT5:BRCA1-C complex:EXO1,DNA2:BLM,WRN:p-S990,Ac-K1249-BRIP1:RAD17:RFC:RAD9:HUS1:RAD1:RHNO1:TOPBP1:TIMELESS:TIPIN:p-T916,S945-CLSPN:CHEK1 = complex of TOPBP1, RHNO1, ATR:ATRIP:p-RPA:3' overhanging ssDNA-DSBs:p-MRN:p-S1981,Ac-K3016-ATM:KAT5:BRCA1-C complex, EXO1,DNA2:BLM,WRN, p-S990,Ac-K1249-BRIP1 (Brip1), RAD9:HUS1:RAD1, CHEK1, RAD17:RFC, TIMELESS:TIPIN, phospho-Clspn
References, PMID: 16885023, 15707391, 21680713, 12545175, 22977173, 20233725
Leads to: step 17

Reaction 17: Activation of CHEK1 at resected DNA DSBs
2 ATP + ATR:ATRIP:p-RPA:3' overhanging ssDNA-DSBs:p-MRN:p-S1981,Ac-K3016-ATM:KAT5:BRCA1-C complex:EXO1,DNA2:BLM,WRN:p-S990,Ac-K1249-BRIP1:RAD17:RFC:RAD9:HUS1:RAD1:RHNO1:TOPBP1:TIMELESS:TIPIN:p-T916,S945-CLSPN:CHEK1 => ATR:ATRIP:p-RPA:3' overhanging ssDNA-DSBs:p-MRN:p-S1981,Ac-K3016-ATM:KAT5:BRCA1-C complex:EXO1,DNA2:BLM,WRN:p-S990,Ac-K1249-BRIP1:RAD17:RFC:RAD9:HUS1:RAD1:RHNO1:TOPBP1 + 2 ADP + p-S317,S345-CHEK1 (Chek1) + TIMELESS:TIPIN + phospho-Clspn
Takes place in: nucleoplasm
Catalysed by: ATR:ATRIP:p-RPA:3' overhanging ssDNA-DSBs:p-MRN:p-S1981,Ac-K3016-ATM:KAT5:BRCA1-C complex:EXO1,DNA2:BLM,WRN:p-S990,Ac-K1249-BRIP1:RAD17:RFC:RAD9:HUS1:RAD1:RHNO1:TOPBP1:TIMELESS:TIPIN:p-T916,S945-CLSPN:CHEK1, protein serine/threonine kinase activity (active unit: ATR:ATRIP) (EC 2.7.11.-)
Where:
  p-S317,S345-CHEK1 (Chek1): with O-phospho-L-serine at 317, O-phospho-L-serine at 345
References, PMID: 16885023, 15190204, 11390642, 16360315, 12545175, 16148040, 10859164, 22977173, 21659603, 20233725
Leads on, in another pathway, to: CHEK1 phosphorylates TP53 (in G2/M DNA damage checkpoint); CHEK1 phosphorylates RAD51 (in Presynaptic phase of homologous DNA pairing and strand exchange)

Participating genes (77): Abraxas1, Atm, Atr, Atrip, Babam1, Babam2, Bard1, Blm, Brca1, Brcc3, Brip1, Ccna1, Ccna2, Cdk2, Chek1, Clspn, Dna2, Exo1, H2ax, H2bc1, H2bc12, H2bc18, H2bc21, H2bc22, H2bc26, H2bc27, H2bc3, H2bc4, H2bc7, H2bc9, H3f4, H4c1, Herc2, Hus1, Kat5, Mdc1, Mre11a, Nbn, Nsd2, Pias4, Ppp4c, Ppp4r2, Rad1, Rad17, Rad50, Rad9a, Rad9b, Rbbp8, Rfc2, Rfc3, Rfc4, Rfc5, Rhno1, Rmi1, Rmi2, Rnf168, Rnf4, Rnf8, Rpa1, Rpa2, Rpa3, Rps27a, Sirt6, Sumo2, Timeless, Tipin, Top3a, Topbp1, Trp53bp1, Uba52, Ubb, Ubc, Ube2i, Ube2n, Ube2v2, Uimc1, Wrn